Organism: Manihot esculenta
Source: MapMan bin assignment (MapMan store resource 540)

Lamin-like protein (4):
LOC110616769, LOC110627485, LOC110629739, LOC110631020

CRWN-interacting protein (1):
- LOC110612144 (protein KAKU4)

Regulatory factor (2):
LOC110620539, LOC110622661

Regulatory factor (3):
LOC110605889 LOC110609896 manes.02g204500

MapMan bin: Cytoskeleton organisation > nuclear dynamics > nuclear shape determination
Identifier: 20.4.3
Parent bin: Cytoskeleton organisation > nuclear dynamics
Child terms with annotated genes: Cytoskeleton organisation > nuclear dynamics > nuclear shape determination > lamin-like protein (CRWN) (4); Cytoskeleton organisation > nuclear dynamics > nuclear shape determination > CRWN-interacting protein (KAKU4) (1); Cytoskeleton organisation > nuclear dynamics > nuclear shape determination > regulatory factor (NEAP) (2); Cytoskeleton organisation > nuclear dynamics > nuclear shape determination > regulatory factor (SUN3/4/5) (3)
